Cysteine and methionine metabolism - Thiomicrolovo immobilis
KEGG pathway timm00270
Organism: Thiomicrolovo immobilis (Prokaryotes > Bacteria > Campylobacterota > Thiomicrolovo)
The steps and any description are KEGG's general ones. This genome's genes are matched to them by orthology.
Only part of this genome's gene assignments is listed here.
Class: Metabolism > Amino acid metabolism

Cysteine biosynthesis, serine => cysteine (module M00021, complete in this genome):
1) L-Serine <=> O-Acetyl-L-serine. L-Serine + Acetyl-CoA <=> O-Acetyl-L-serine + CoA (R00586, EC 2.3.1.30). Catalysed by serine O-acetyltransferase: cysE (WCX72_04950).
2) O-Acetyl-L-serine + Hydrogen sulfide => L-Cysteine. O-Acetyl-L-serine + Hydrogen sulfide <=> L-Cysteine + Acetate (R00897, EC 2.5.1.47). Catalysed by cysteine synthase: cysK (WCX72_02310), cysK (WCX72_12870).

Methionine biosynthesis, aspartate => homoserine => methionine (module M00017, partly present):
1) L-Aspartate => 4-Phospho-L-aspartate. Reaction R00480.
2) 4-Phospho-L-aspartate => L-Aspartate 4-semialdehyde. L-Aspartate 4-semialdehyde + Orthophosphate + NADP+ <=> 4-Phospho-L-aspartate + NADPH + H+ (R02291, EC 1.2.1.11). Catalysed by aspartate-semialdehyde dehydrogenase: WCX72_11220.
3) L-Aspartate 4-semialdehyde <=> L-Homoserine. Reaction R01773 or R01775.
4) L-Homoserine <=> O-Succinyl-L-homoserine. Reaction R01777.
5) O-Succinyl-L-homoserine => L-Cystathionine. Reaction R03260.
6) From the product of step 3: L-Homoserine => O-Phospho-L-homoserine. ATP + L-Homoserine <=> ADP + O-Phospho-L-homoserine (R01771, EC 2.7.1.39). Catalysed by homoserine kinase: thrB (WCX72_09510).
7) O-Phospho-L-homoserine => L-Cystathionine. Reaction R13363.
8) L-Cystathionine => L-Homocysteine. L-Cystathionine + H2O <=> L-Homocysteine + Ammonia + Pyruvate (R01286, EC 4.4.1.13). Catalysed by cysteine-S-conjugate beta-lyase: WCX72_10825.
9) L-Homocysteine => L-Methionine. 5-Methyltetrahydrofolate + L-Homocysteine <=> Tetrahydrofolate + L-Methionine (R00946, EC 2.1.1.13). Catalysed by 5-methyltetrahydrofolate--homocysteine methyltransferase: metH (WCX72_00880). Alternatively: 5-Methyltetrahydropteroyltri-L-glutamate + L-Homocysteine <=> Tetrahydropteroyltri-L-glutamate + L-Methionine (R04405, EC 2.1.1.14). Catalysed by 5-methyltetrahydropteroyltriglutamate--homocysteine methyltransferase: metE (WCX72_06985).

Further reactions:
- L-Methionine => S-Adenosyl-L-methionine. Orthophosphate + Diphosphate + S-Adenosyl-L-methionine <=> ATP + L-Methionine + H2O (R00177, EC 2.5.1.6). Catalysed by S-adenosylmethionine synthetase: metK (WCX72_03035).
- L-Cysteine <=> Pyruvate. L-Cysteine + H2O <=> Hydrogen sulfide + Pyruvate + Ammonia (R00782, EC 4.4.1.13). Catalysed by cysteine-S-conjugate beta-lyase: WCX72_10825.
- 3-Sulfino-L-alanine => 3-Sulfinylpyruvate. 3-Sulfino-L-alanine + 2-Oxoglutarate <=> 3-Sulfinylpyruvate + L-Glutamate (R02619, EC 2.6.1.1). Catalysed by aspartate aminotransferase: WCX72_04940.
- L-Cysteine <=> Mercaptopyruvate. L-Cysteine + 2-Oxoglutarate <=> Mercaptopyruvate + Glutamate (R00896, EC 2.6.1.1). Catalysed by aspartate aminotransferase: WCX72_04940.
- L-Cysteate <=> 3-Sulfopyruvate. L-Cysteate + 2-Oxoglutarate <=> 3-Sulfopyruvate + L-Glutamate (R02433, EC 2.6.1.1). Catalysed by aspartate aminotransferase: WCX72_04940.
- L-Cystine => Thiocysteine. L-Cystine + H2O <=> Pyruvate + Ammonia + Thiocysteine (R02408, EC 4.4.1.13). Catalysed by cysteine-S-conjugate beta-lyase: WCX72_10825.
- 3-Phosphonooxypyruvate <=> 3-Phospho-D-glycerate. 3-Phospho-D-glycerate + NAD+ <=> 3-Phosphonooxypyruvate + NADH + H+ (R01513, EC 1.1.1.95). Catalysed by D-3-phosphoglycerate dehydrogenase / 2-oxoglutarate reductase: serA (WCX72_04575).
- O-Phospho-L-serine => L-Cysteine. O-Phospho-L-serine + Hydrogen sulfide <=> L-Cysteine + Orthophosphate (R07274, EC 2.5.1.47). Catalysed by cysteine synthase: cysK.
- (2R)-3-Sulfolactate <=> 3-Sulfopyruvate. (2R)-3-Sulfolactate + NAD+ <=> 3-Sulfopyruvate + NADH + H+ (R07136, EC 1.1.1.37). Catalysed by malate dehydrogenase: mdh (WCX72_06530).

Modules complete in this genome:
- Cysteine biosynthesis, serine => cysteine (M00021)
